A KEGG organism pathway
Organism: Candidatus Ruthia magnifica (Calyptogena magnifica) (Prokaryotes > Bacteria > other Gammaproteobacteria > Ruthturnera)
Genes are placed on KEGG's reference pathway by orthology. The organism may not use every step.

Genes
Rmag_0185: protein translocase subunit secY/sec61 alpha [K03076]
Rmag_0817: protein translocase subunit secE/sec61 gamma [K03073]
Rmag_1075: protein translocase subunit secG [K03075]
Rmag_1006: protein-export membrane protein SecD [K03072]
Rmag_1005: protein translocase subunit secF [K03074]
Rmag_1007: protein translocase subunit yajC [K03210]
Rmag_1040: protein translocase subunit yidC [K03217]
Rmag_0013: protein translocase subunit secA [K03070; EC 7.4.2.8]
Rmag_0604: signal recognition particle subunit FFH/SRP54 (srp54) [K03106; EC 3.6.5.4]
ffs (Rmag_R0020): SRP RNA; RNA component of signal recognition particle [K01983]
Rmag_0781: signal recognition particle-docking protein FtsY [K03110]
Rmag_0287: twin-arginine translocation protein, TatA/E family subunit [K03116]
Rmag_0286: twin-arginine translocation protein, TatB subunit [K03117]
Rmag_0285: Sec-independent protein translocase, TatC subunit [K03118]
Rmag_0621: signal peptidase I, Serine peptidase, MEROPS family S26A [K03100; EC 3.4.21.89]
Rmag_0652: lipoprotein signal peptidase [K03101; EC 3.4.23.36]

This pathway is Protein export - Candidatus Ruthia magnifica (Calyptogena magnifica).
KEGG pathway rma03060
Class: Genetic Information Processing > Folding, sorting and degradation
